DTTP biosynthesis in Lacticaseibacillus thailandensis DSM 22698 = JCM 13996

Class: Pyrimidine metabolism. Proteins placed by automatic annotation (unreviewed entries).

Member: thymidylate synthase (EC 2.1.1.45). Genes: thyA (FD19_GL000884, A0A0R2C770)
  dUMP + (6R)-5,10-methylene-5,6,7,8-tetrahydrofolate = 7,8-dihydrofolate + dTMP [RHEA:12104]
